One subsystem of EMBL GEMs Altererythrobacter dongtanensis KCTC 22672, a genome-scale metabolic model of Altererythrobacter dongtanensis KCTC 22672: 3 reactions and 3 genes.
The model file names no subsystems; reactions are grouped by the subsystem or pathway that their identifiers have in BiGG, VMH, KEGG or MetaCyc, so a group may be only a fragment of its pathway.

1. HPA permease
   H+ [periplasm] + 3 Hydroxyphenylacetic acid [periplasm] -> H+ [cytosol] + 3 Hydroxyphenylacetic acid [cytosol]
   Genes: WP_067682654.1 or WP_067682693.1

2. HPA monooxygenase, EC 1.14.14.9
   H+ + NADH + O2 + 3 Hydroxyphenylacetic acid -> H2O + NAD+ + 3-4-Dihydroxyphenylacetate  (cytosol)

3. Phenylacetic acid transport via outer membrane porin
   Phenylacetic acid [extracellular space] <-> Phenylacetic acid [periplasm]
   Genes: WP_084001590.1

Subsystem: Aromatic Acid Breakdown